A KEGG organism pathway
Organism: Enterococcus sp. SB12 (Prokaryotes > Bacteria > Bacilli > Enterococcus)
Derived from the reference map by orthology, which does not show that the pathway is active here.
Only part of this genome's gene assignments is listed here.

[Reactions]
L-Glutamate <=> Ammonia + 2-Oxoglutarate. L-Glutamate + NADP+ + H2O <=> 2-Oxoglutarate + Ammonia + NADPH + H+ (R00248, EC 1.4.1.4). Catalysed by glutamate dehydrogenase (NADP+): gdhA (RBL01_004540).
L-Glutamate => L-Glutamine. ATP + L-Glutamate + Ammonia <=> ADP + Orthophosphate + L-Glutamine (R00253, EC 6.3.1.2). Catalysed by glutamine synthetase: glnA (RBL01_009410).
L-Glutamine => Ammonia + L-Glutamate. L-Glutamine + H2O <=> L-Glutamate + Ammonia (R00256, EC 3.5.1.2, 6.3.5.5). Catalysed by glutaminase: glsA (RBL01_006225); carbamoyl-phosphate synthase large subunit: carB (RBL01_006745); carbamoyl-phosphate synthase small subunit: RBL01_006750; phosphoribosylformylglycinamidine synthase subunit PurQ / glutaminase: purQ (RBL01_007460).
L-Glutamine => Carbamoyl phosphate. 2 ATP + L-Glutamine + HCO3- + H2O <=> 2 ADP + Orthophosphate + L-Glutamate + Carbamoyl phosphate (R00575, EC 6.3.5.5). Catalysed by carbamoyl-phosphate synthase large subunit: carB; carbamoyl-phosphate synthase small subunit: RBL01_006750.
L-Glutamine => D-Glucosamine 6-phosphate. L-Glutamine + D-Fructose 6-phosphate <=> L-Glutamate + D-Glucosamine 6-phosphate (R00768, EC 2.6.1.16). Catalysed by glutamine---fructose-6-phosphate transaminase (isomerizing): glmS (RBL01_005165).
L-Glutamine => 5-Phosphoribosylamine. 5-Phosphoribosylamine + Diphosphate + L-Glutamate <=> L-Glutamine + 5-Phospho-alpha-D-ribose 1-diphosphate + H2O (R01072, EC 2.4.2.14). Catalysed by amidophosphoribosyltransferase: purF (RBL01_007450).
L-Aspartate <=> L-Asparagine. ATP + L-Aspartate + L-Glutamine + H2O <=> AMP + Diphosphate + L-Asparagine + L-Glutamate (R00578, EC 6.3.5.4). Catalysed by asparagine synthase (glutamine-hydrolysing): asnB (RBL01_004710).
N6-(1,2-Dicarboxyethyl)-AMP => Fumarate. N6-(1,2-Dicarboxyethyl)-AMP <=> Fumarate + AMP (R01083, EC 4.3.2.2). Catalysed by adenylosuccinate lyase: purB (RBL01_007480).

This pathway is Alanine, aspartate and glutamate metabolism - Enterococcus sp. SB12.
KEGG pathway enq00250
Class: Metabolism > Amino acid metabolism
